GMP biosynthesis via salvage pathway in Pseudooceanicola algae

Class: Purine metabolism. Proteins placed by automatic annotation (unreviewed entries).

Sub-pathway: GMP from guanine
Step 1 of 1: hypoxanthine phosphoribosyltransferase (EC 2.4.2.8); xanthine phosphoribosyltransferase (EC 2.4.2.22). Genes: gpt (PSAL_010660, A0A418SEU0)
  IMP + diphosphate = hypoxanthine + 5-phospho-alpha-D-ribose 1-diphosphate [RHEA:17973]
  GMP + diphosphate = guanine + 5-phospho-alpha-D-ribose 1-diphosphate [RHEA:25424]
  XMP + diphosphate = xanthine + 5-phospho-alpha-D-ribose 1-diphosphate [RHEA:10800]
